One subsystem of AGORA2 Actinomyces gerencseriae DSM 6844, a genome-scale metabolic model of Actinomyces gerencseriae DSM 6844, version 2.01: 10 reactions and 12 genes.

1. D-Fructose 1-Phosphate D-Glyceraldehyde-3-Phosphate-Lyase, EC 4.1.2.13
   D-Fructose 1-phosphate <=> Dihydroxyacetone phosphate + D-Glyceraldehyde  (cytosol)
   Genes: G448_RS0106815 or G448_RS0113490
   Rhea 30854; KEGG R02568; MetaNetX MNXR99460

2. Mannose-1-Phosphate Guanylyltransferase (GDP), EC 2.7.7.22
   GDP + H+ + D-Mannose 1-phosphate => GDP-alpha-D-mannose(2-) + phosphate  (cytosol)
   Genes: G448_RS0100115
   Rhea 12908; KEGG R00883; MetaNetX MNXR101376

3. Alpha-galactosidase (EC 3.2.1.22)
   H2O + mannotriose (beta-1,4) <=> D-Galactose + Melibiose  (cytosol)
   Genes: G448_RS0102085
   MetaNetX MNXR79744

4. D-mannitol dehydrogenase, EC 1.1.1.67, 1.1.1.11
   D-Mannitol + NAD+ <=> D-Fructose + H+ + NADH  (cytosol)
   Genes: G448_RS0112845 or G448_RS0107215
   MetaNetX MNXR79224

5. Hexokinase (D-Fructose:ATP), EC 2.7.1.1, 2.7.1.4
   ATP + D-Fructose => ADP + D-Fructose 6-phosphate + H+  (cytosol)
   Genes: G448_RS0102775
   KEGG R00867; MetaNetX MNXR100614

6. Mannose-6-Phosphate Isomerase, EC 5.3.1.8
   D-Mannose 6-phosphate <=> D-Fructose 6-phosphate  (cytosol)
   Genes: G448_RS0110520
   KEGG R01819; MetaNetX MNXR101382

7. xylose isomerase, EC 5.3.1.5
   D-glucose <=> D-Fructose  (cytosol)
   Genes: G448_RS0111425
   MetaNetX MNXR93649

8. Phosphomannomutase, EC 5.4.2.8
   D-Mannose 1-phosphate <=> D-Mannose 6-phosphate  (cytosol)
   Genes: G448_RS0100140
   Rhea 11143; KEGG R01818; MetaNetX MNXR101729

9. L-rhamnose isomerase, EC 5.3.1.14
   L-Rhamnose <=> L-Rhamnulose  (cytosol)
   Genes: G448_RS0106660
   MetaNetX MNXR4630

10. rhamnulokinase, EC 2.7.1.5
   ATP + L-Rhamnulose => ADP + H+ + L-Rhamnulose 1-phosphate  (cytosol)
   Genes: G448_RS0106655
   MetaNetX MNXR4631

Subsystem: Fructose and mannose metabolism